Acetobacter persici TMW2.1084
=============================

Carbohydrate-active enzymes of this genome, by CAZy family (locus or protein name [GenBank protein]).
Taxonomy ID: 1076596
Lineage: cellular organisms; Bacteria; Pseudomonadati; Pseudomonadota; Alphaproteobacteria; Acetobacterales; Acetobacteraceae; Acetobacter
Glycoside Hydrolases (GH) in 18 proteins; GlycosylTransferases (GT) in 50 proteins; Carbohydrate Esterases (CE) in 3 proteins

GH20 (1): A0U91_06130 [AQT06008.1]
GH23 (8): A0U91_10405 (fragment) [AQT06122.1]; A0U91_00145 [AQT03713.1]; A0U91_02080 [AQT03999.1]; A0U91_07865 [AQT04850.1]; A0U91_10345 [AQT05210.1]; A0U91_15320 [AQT06383.1]; A0U91_07690 [AQT04817.1]; A0U91_06000 [AQT04580.1]
GH24 (1): A0U91_07895 [AQT04855.1]
GH42 (1): A0U91_00450 [AQT05845.1]
GH146 (1): A0U91_00405 [AQT03758.1]
GH171 (1): A0U91_06170 [AQT04604.1]
GH186 (1): A0U91_08685 [AQT04975.1]
GHnc (4): A0U91_14355 [AQT05808.1]; A0U91_00085 [AQT03706.1]; A0U91_15050 [AQT06336.1]; A0U91_15350 [AQT06389.1]
GT1 (2): A0U91_11770 (fragment) [AQT05425.1]; A0U91_11765 (fragment) [AQT05424.1]
GT2 (13): A0U91_06735 [AQT04689.1]; A0U91_08690 [AQT04976.1]; A0U91_05340 [AQT05983.1]; A0U91_15370 [AQT06393.1]; A0U91_05345 [AQT04489.1]; A0U91_09140 [AQT06086.1]; A0U91_05355 [AQT05984.1]; A0U91_13500 [AQT06214.1]; A0U91_07295 [AQT04767.1]; A0U91_12390 [AQT05520.1]; A0U91_11930 [AQT06161.1]; A0U91_14505 [AQT06235.1]; A0U91_05770 [AQT05997.1]
GT2+GT4 (1): A0U91_13110 [AQT05621.1]
GT2+GTnc (2): A0U91_05925 [AQT04569.1]; A0U91_09640 [AQT05111.1]
GT4 (7): A0U91_01710 [AQT03944.1]; A0U91_01715 [AQT05883.1]; A0U91_13865 [AQT05736.1]; A0U91_01645 [AQT03933.1]; A0U91_13250 [AQT05642.1]; A0U91_03940 [AQT04287.1]; A0U91_09125 [AQT06085.1]
GT4+GT2 (2): A0U91_08300 [AQT04921.1]; A0U91_13125 [AQT05624.1]
GT9 (1): A0U91_13255 [AQT05643.1]
GT19 (1): A0U91_13230 [AQT06204.1]
GT20 (1): A0U91_06785 [AQT04695.1]
GT21 (1): A0U91_06050 [AQT04587.1]
GT25 (1): A0U91_15025 [AQT06331.1]
GT28 (1): A0U91_12560 [AQT05545.1]
GT30 (1): A0U91_02285 [AQT04031.1]
GT51 (1): A0U91_08785 [AQT04992.1]
GT111+GT8 (1): A0U91_12395 [AQT05521.1]
GT112 (1): A0U91_10760 [AQT06135.1]
GT119 (2): A0U91_08850 [AQT05002.1]; A0U91_12565 [AQT05546.1]
GTnc (5): A0U91_10415 [AQT05220.1]; A0U91_14495 [AQT06233.1]; A0U91_05110 [AQT04453.1]; A0U91_11265 [AQT05343.1]; A0U91_14420 [AQT05821.1]
CE4 (1): A0U91_00675 [AQT03797.1]
CE9 (1): A0U91_08695 [AQT04977.1]
CE11 (1): A0U91_12525 [AQT05539.1]